Organism: Spirodela polyrhiza
Source: MapMan bin assignment (MapMan store resource 545)

DNA helicase (1):
spipo14g0035900

Pachytene checkpoint protein (1):
spipo13g0037700

PP4 phosphatase complex (3):
spipo31g0013400, spipo3g0039100, spipo12g0029600

MutL-gamma endonuclease heterodimer (2):
spipo0g0075100, spipo14g0048400

MutS-gamma Holliday junction stabilizing heterodimer (2):
spipo0g0069400, spipo11g0033600

Transverse filament protein of synaptonemal complex (1):
spipo15g0011500

SHOC1-PTD heterodimer (2):
spipo1g0033600, spipo21g0008400

Accessory E3 ubiquitin ligase (1):
spipo8g0051800

Accessory scaffold protein (1):
spipo4g0084300

Accessory protein (1):
spipo3g0043700

MapMan bin: Cell division > meiotic recombination > meiotic crossover > class I interference-sensitive crossover pathway
Identifier: 13.3.5.1
Parent bin: Cell division > meiotic recombination > meiotic crossover
Child terms with annotated genes: Cell division > meiotic recombination > meiotic crossover > class I interference-sensitive crossover pathway > DNA helicase (RCK/MER3) (1); Cell division > meiotic recombination > meiotic crossover > class I interference-sensitive crossover pathway > pachytene checkpoint protein (PCH2/CRC1) (1); Cell division > meiotic recombination > meiotic crossover > class I interference-sensitive crossover pathway > PP4 phosphatase complex (3); Cell division > meiotic recombination > meiotic crossover > class I interference-sensitive crossover pathway > MutL-gamma endonuclease heterodimer (2); Cell division > meiotic recombination > meiotic crossover > class I interference-sensitive crossover pathway > MutS-gamma Holliday junction stabilizing heterodimer (2); Cell division > meiotic recombination > meiotic crossover > class I interference-sensitive crossover pathway > transverse filament protein of synaptonemal complex (ZYP1/ZIP1) (1); Cell division > meiotic recombination > meiotic crossover > class I interference-sensitive crossover pathway > SHOC1-PTD heterodimer (2); Cell division > meiotic recombination > meiotic crossover > class I interference-sensitive crossover pathway > accessory E3 ubiquitin ligase (HEI10/ZIP3) (1); Cell division > meiotic recombination > meiotic crossover > class I interference-sensitive crossover pathway > accessory scaffold protein (SPO22/ZIP4) (1); Cell division > meiotic recombination > meiotic crossover > class I interference-sensitive crossover pathway > accessory protein (BVF1) (1)
